A KEGG organism pathway
Organism: Cellulophaga algicola (Prokaryotes > Bacteria > Bacteroidota > Cellulophaga)
The steps and any description are KEGG's general ones. This genome's genes are matched to them by orthology.

## Reaction sequence 1
(1) Acetyl-CoA <=> Acetyl phosphate. Acetyl-CoA + Orthophosphate <=> CoA + Acetyl phosphate (R00230, EC 2.3.1.8). Catalysed by phosphate acetyltransferase: Celal_3043.
(2) Acetyl phosphate <=> Acetate. ATP + Acetate <=> ADP + Acetyl phosphate (R00315, EC 2.7.2.1). Catalysed by acetate kinase: Celal_3042.

## Further reactions
* Taurine => 5-L-Glutamyl-taurine. (5-L-Glutamyl)-peptide + Taurine <=> Peptide + 5-L-Glutamyl-taurine (R01687, EC 2.3.2.2). Catalysed by gamma-glutamyltranspeptidase / glutathione hydrolase: Celal_3798.
* L-Alanine <=> Pyruvate. L-Alanine + NAD+ + H2O <=> Pyruvate + Ammonia + NADH + H+ (R00396, EC 1.4.1.1). Catalysed by alanine dehydrogenase: Celal_1034, Celal_4180.

Name of this pathway: Taurine and hypotaurine metabolism - Cellulophaga algicola
KEGG pathway cao00430
Class: Metabolism > Metabolism of other amino acids

## Modules complete in this genome
* Phosphate acetyltransferase-acetate kinase pathway, acetyl-CoA => acetate (M00579)
